A KEGG organism pathway
Organism: Chryseobacterium manosquense (Prokaryotes > Bacteria > Bacteroidota > Chryseobacterium)
Genes are placed on KEGG's reference pathway by orthology. The organism may not use every step.
Only part of this genome's gene assignments is listed here.

[Reaction sequence 1 (genes listed for only part of it)]
(1) Acetyl-CoA + Oxaloacetate <=> Citrate. Reaction R00351.
(2) Citrate <=> cis-Aconitate. Citrate <=> cis-Aconitate + H2O (R01325, EC 4.2.1.3). Catalysed by aconitate hydratase A / 2-methylisocitrate dehydratase: H0S70_12160.
(3) cis-Aconitate <=> Isocitrate. Isocitrate <=> cis-Aconitate + H2O (R01900, EC 4.2.1.3). Catalysed by aconitate hydratase A / 2-methylisocitrate dehydratase: H0S70_12160.
(4) Isocitrate => Glyoxylate. Isocitrate <=> Succinate + Glyoxylate (R00479, EC 4.1.3.1). Catalysed by isocitrate/methylisocitrate lyase: aceA (H0S70_06830).
(5) Acetyl-CoA + Glyoxylate <=> (S)-Malate. (S)-Malate + CoA <=> Acetyl-CoA + H2O + Glyoxylate (R00472, EC 2.3.3.9). Catalysed by malate synthase: aceB (H0S70_06835).
(6) (S)-Malate <=> Oxaloacetate. Reaction R00342.

[Further reactions]
(2S)-Ethylmalonyl-CoA <=> (2R)-Ethylmalonyl-CoA (R09979, EC 5.1.99.1). Catalysed by methylmalonyl-CoA/ethylmalonyl-CoA epimerase: mce (H0S70_05880).
(S)-Methylmalonyl-CoA => (R)-Methylmalonyl-CoA. (R)-Methylmalonyl-CoA <=> (S)-Methylmalonyl-CoA (R02765, EC 5.1.99.1). Catalysed by methylmalonyl-CoA/ethylmalonyl-CoA epimerase: mce.
Glycine => Ammonia. Glycine + Tetrahydrofolate + NAD+ <=> 5,10-Methylenetetrahydrofolate + Ammonia + CO2 + NADH + H+ (R01221, EC 1.4.1.27). Catalysed by glycine cleavage system P protein (glycine dehydrogenase): gcvP (H0S70_04390); dihydrolipoyl dehydrogenase: lpdA (H0S70_03785), lpdA (H0S70_03980); glycine cleavage system T protein (aminomethyltransferase): gcvT (H0S70_00525); glycine cleavage system H protein: gcvH (H0S70_07730).
L-Glutamate => L-Glutamine. ATP + L-Glutamate + Ammonia <=> ADP + Orthophosphate + L-Glutamine (R00253, EC 6.3.1.2). Catalysed by glutamine synthetase: H0S70_10960.
Acetate => Acetyl-CoA. ATP + Acetate + CoA <=> AMP + Diphosphate + Acetyl-CoA (R00235, EC 6.2.1.1). Catalysed by acetyl-CoA synthetase: acs (H0S70_03660).

Name of this pathway: Glyoxylate and dicarboxylate metabolism - Chryseobacterium manosquense
KEGG pathway cmaq00630
Class: Metabolism > Carbohydrate metabolism

[Modules complete in this genome]
Glyoxylate cycle (M00012)
Glycine cleavage system (M00621)
